Organism: Amborella trichopoda
Source: AmborellaCyc enzyme list, placed on PMN pathways by enzyme name (computationally predicted pathway/genome database)

Reactions in order:
1. glyoxylate + L-alanine <=> glycine + pyruvate (EC 2.6.1.44)
   enzyme: serine--pyruvate aminotransferase, encoded by V1.0_SCAFFOLD00083.7, V1.0_SCAFFOLD00053.49, V1.0_SCAFFOLD00007.185, V1.0_SCAFFOLD00010.269

Genes (4): V1.0_SCAFFOLD00083.7, V1.0_SCAFFOLD00053.49, V1.0_SCAFFOLD00007.185, V1.0_SCAFFOLD00010.269

Pathway name: glycine biosynthesis III

Identifier: GLYSYN-ALA-PWY
Pathway class: Glycine Biosynthesis
Evidence in the reference record: computational

Summary (from the reference record of this pathway):
General Background

Saccharomyces cerevisiae can biosynthesize glycine via three different pathways.

When the cells are grown with glucose as the carbon source, two alternative pathways operate. In one pathway L-threonine aldolase, encoded by GLY1, produces glycine from L-threonine (which is produced from the glycolytic intermediate oxaloacetate) (see glycine biosynthesis IV). In the other pathway glycine is formed from L-serine (a product of 3-phospho-D-glycerate, another glycolytic intermediate) via two serine hydroxymethyltransferases - a cytosolic enzyme (SHMT2) and a mitochondrial enzyme (SHMT1) (see glycine biosynthesis I). The two isoforms are reported to work in opposite directions, depending on the culture conditions [PMID 9398220].

When the cells are grown with a non-fermentable carbon source, such as ethanol and acetate, glycine is produced from glyoxylate, a product of the glyoxylate cycle, by the enzyme alanine--glyoxylate aminotransferase 1 (see glycine biosynthesis III).

About This Pathway

alanine--glyoxylate aminotransferase 1 is one of three different enzymes used for glycine synthesis in Saccharomyces cerevisiae. This enzyme is active only during growth on non-fermentable carbon sources, and enables Saccharomyces cerevisiae to grow on ethanol as sole carbon source, by alleviating the need for glycolytic intermediates as the precursors for glycine [PMID 14745783].

Alanine--glyoxylate transaminase is widely distributed, and has been documented in archaea, bacteria and eukaryota.
